Organism: Setaria italica
Source: MapMan bin assignment (PLAZA 5.0)

Genes assigned to this bin (3):
- Seita.3G191700
- Seita.5G347700
- Seita.9G188300

MapMan bin: Chromatin organisation > post-translational histone modification > PRC1 bifunctional histone ubiquitination and methylation reader complex > core components > modification writer component RING1
Identifier: 12.3.6.1.2
Parent bin: Chromatin organisation > post-translational histone modification > PRC1 bifunctional histone ubiquitination and methylation reader complex > core components
